Streptomycin biosynthesis in Cryptococcus gattii serotype B (strain WM276 / ATCC MYA-4071)
Subsystem of Path2Models BMID000000142614, a genome-scale metabolic model of Cryptococcus gattii serotype B (strain WM276 / ATCC MYA-4071). It holds 5 reactions and 8 genes.
The model assigns no subsystems; reactions are grouped by the KEGG pathway of their KEGG reaction, so a group may be only a fragment of its pathway. Arrows are two-way because the pipeline did not curate directions.

- beta-D-glucose 6-phosphate(2-) <=> 1D-myo-inositol 3-phosphate(2-) in the intracellular. 1D-myo-inositol-3-phosphate lyase (isomerizing) (EC 5.5.1.4), encoded by CGB_C1070C.
- H2O + 1D-myo-inositol 3-phosphate(2-) <=> myo-inositol + phosphate in the intracellular. 1D-myo-Inositol 3-phosphate phosphohydrolase (EC 3.1.3.25), encoded by CGB_C4560C or CGB_G2250C.
- H(+) + NADH(2-) + 2,4,6/3,5-pentahydroxycyclohexanone <=> myo-inositol + NAD(+) in the intracellular. myo-Inositol:NAD+ 2-oxidoreductase (EC 1.1.1.18), encoded by CGB_C0370W or CGB_I4560W.
- H(+) + beta-D-glucose 6-phosphate(2-) + ADP <=> ATP + D-glucopyranose in the intracellular. ATP:D-glucose 6-phosphotransferase (EC 2.7.1.1, 2.7.1.2), encoded by CGB_B4490C or CGB_L1450C.
- beta-D-glucose 6-phosphate(2-) <=> alpha-D-glucose 1-phosphate(2-) in the intracellular. alpha-D-Glucose 1-phosphate 1,6-phosphomutase (EC 5.4.2.2, 5.4.2.5), encoded by CGB_N0350C.